CMP-3-deoxy-D-manno-octulosonate biosynthesis in Chitinophaga agrisoli

Class: Nucleotide-sugar biosynthesis. Proteins placed by automatic annotation (unreviewed entries).

Sub-pathway: CMP-3-deoxy-D-manno-octulosonate from 3-deoxy-D-manno-octulosonate and CTP
Step 1 of 1: 3-deoxy-manno-octulosonate cytidylyltransferase (EC 2.7.7.38). Genes: kdsB (F0L74_03535, A0A5B2W106)
  3-deoxy-alpha-D-manno-oct-2-ulosonate + CTP = CMP-3-deoxy-beta-D-manno-octulosonate + diphosphate [RHEA:23448]
